Organism: Franzmannia pantelleriensis. Proteins placed by automatic annotation (unreviewed entries).

Sub-pathway: D-alanine from L-alanine
Step 1 of 1: alanine racemase (EC 5.1.1.1). Genes: SAMN05192555_102164 (A0A1G9GK93)
  L-alanine = D-alanine [RHEA:20249]

Pathway: D-alanine biosynthesis (amino-acid biosynthesis) in Franzmannia pantelleriensis.
